NAD(+) biosynthesis in Solilutibacter pythonis

Class: Cofactor biosynthesis. Proteins placed by automatic annotation (unreviewed entries).

Sub-pathway: nicotinate D-ribonucleotide from nicotinate
Step 1 of 1: nicotinate phosphoribosyltransferase (EC 6.3.4.21). Genes: pncB (EBB59_12540, A0A3M2HN97)
  5-phospho-alpha-D-ribose 1-diphosphate + nicotinate + ATP + H2O = nicotinate beta-D-ribonucleotide + ADP + phosphate + diphosphate [RHEA:36163]

Sub-pathway: quinolinate from L-kynurenine
Step 1 of 3: kynurenine 3-monooxygenase (EC 1.14.13.9). Genes: kmo (EBB59_01250, A0A3M2I6V7)
  L-kynurenine + NADPH + O2 + H(+) = 3-hydroxy-L-kynurenine + NADP(+) + H2O [RHEA:20545]
Step 2 of 3: kynureninase (EC 3.7.1.3). Genes: kynU (EBB59_01255, A0A3M2I4D2)
  L-kynurenine + H2O = anthranilate + L-alanine + H(+) [RHEA:16813]
  3-hydroxy-L-kynurenine + H2O = 3-hydroxyanthranilate + L-alanine + H(+) [RHEA:25143]
Step 3 of 3: 3-hydroxyanthranilate 3,4-dioxygenase (EC 1.13.11.6). Genes: nbaC (EBB59_01265, A0A3M2I3S1)
  3-hydroxyanthranilate + O2 = (2Z,4Z)-2-amino-3-carboxymuconate 6-semialdehyde [RHEA:17953]

Sub-pathway: nicotinate D-ribonucleotide from quinolinate
Step 1 of 1: nicotinate-nucleotide diphosphorylase (carboxylating) (EC 2.4.2.19). Genes: nadC (EBB59_11365, A0A3M2HP28)
  nicotinate beta-D-ribonucleotide + CO2 + diphosphate = quinolinate + 5-phospho-alpha-D-ribose 1-diphosphate + 2 H(+) [RHEA:12733]

Sub-pathway: deamido-NAD(+) from nicotinate D-ribonucleotide
Step 1 of 1: nicotinate-nucleotide adenylyltransferase (EC 2.7.7.18). Genes: nadD (EBB59_08470, A0A3M2HZ84)
  nicotinate beta-D-ribonucleotide + ATP + H(+) = deamido-NAD(+) + diphosphate [RHEA:22860]

Sub-pathway: NAD(+) from deamido-NAD(+) (L-Gln route)
Step 1 of 1: NAD(+) synthase (glutamine-hydrolyzing) (EC 6.3.5.1). Genes: nadE (EBB59_03225, A0A3M2HWT5)
  deamido-NAD(+) + L-glutamine + ATP + H2O = L-glutamate + AMP + diphosphate + NAD(+) + H(+) [RHEA:24384]
